Secondary metabolism > terpenoids > isoprenyl diphosphate biosynthesis > geranyl diphosphate synthase complex
Petunia axillaris, MapMan bin assignment (PLAZA 5.0)

Identifier: 9.1.3.1
Parent bin: Secondary metabolism > terpenoids > isoprenyl diphosphate biosynthesis
Child terms with annotated genes: Secondary metabolism > terpenoids > isoprenyl diphosphate biosynthesis > geranyl diphosphate synthase complex > catalytic subunit LSU/IDS11 (2); Secondary metabolism > terpenoids > isoprenyl diphosphate biosynthesis > geranyl diphosphate synthase complex > regulatory subunit SSU/IDS12 (1)

Secondary metabolism > terpenoids > isoprenyl diphosphate biosynthesis > geranyl diphosphate synthase complex > catalytic subunit LSU/IDS11 (2):
Peaxi162Scf00057g00074, Peaxi162Scf01327g00020

Secondary metabolism > terpenoids > isoprenyl diphosphate biosynthesis > geranyl diphosphate synthase complex > regulatory subunit SSU/IDS12 (1):
Peaxi162Scf00113g00317
